Organism: Pan troglodytes. Proteins placed by automatic annotation (unreviewed entries).

Sub-pathway: D-glyceraldehyde 3-phosphate and acetaldehyde from 2-deoxy-alpha-D-ribose 1-phosphate
Step 2 of 2: deoxyribose-phosphate aldolase (EC 4.1.2.4). Genes: DERA (H2Q5J5)
  2-deoxy-D-ribose 5-phosphate = D-glyceraldehyde 3-phosphate + acetaldehyde [RHEA:12821]

Not placed at a step:
Other members. Genes: DERA (K7DRW9)

Pathway: 2-deoxy-D-ribose 1-phosphate degradation (carbohydrate degradation) in Pan troglodytes.
